Protein lipoylation via endogenous pathway in Notechis scutatus

Class: Protein modification. Proteins placed by automatic annotation (unreviewed entries).

Sub-pathway: protein N(6)-(lipoyl)lysine from octanoyl-[acyl-carrier-protein]
Step 2 of 2: lipoyl synthase (EC 2.8.1.8). Genes: LIAS (A0A6J1UJS9)
  [[Fe-S] cluster scaffold protein carrying a second [4Fe-4S](2+) cluster] + N(6)-octanoyl-L-lysyl-[protein] + 2 oxidized [2Fe-2S]-[ferredoxin] + 2 S-adenosyl-L-methionine + 4 H(+) = [[Fe-S] cluster scaffold protein] + N(6)-[(R)-dihydrolipoyl]-L-lysyl-[protein] + 4 Fe(3+) + 2 hydrogen sulfide + 2 5'-deoxyadenosine + 2 L-methionine + 2 reduced [2Fe-2S]-[ferredoxin] [RHEA:16585]
